# Citrate cycle (TCA cycle) - Periweissella cryptocerci
KEGG pathway wei00020
Organism: Periweissella cryptocerci (Prokaryotes > Bacteria > Bacilli > Periweissella)
Genes are placed on KEGG's reference pathway by orthology. The organism may not use every step.
Only part of this genome's gene assignments is listed here.
Class: Metabolism > Carbohydrate metabolism

The citrate cycle (TCA cycle, Krebs cycle) is an important aerobic pathway for the final steps of the oxidation of carbohydrates and fatty acids. The cycle starts with acetyl-CoA, the activated form of acetate, derived from glycolysis and pyruvate oxidation for carbohydrates and from beta oxidation of fatty acids. The two-carbon acetyl group in acetyl-CoA is transferred to the four-carbon compound of oxaloacetate to form the six-carbon compound of citrate. In a series of reactions two carbons in citrate are oxidized to CO2 and the reaction pathway supplies NADH for use in the oxidative phosphorylation and other metabolic processes. The pathway also supplies important precursor metabolites including 2-oxoglutarate. At the end of the cycle the remaining four-carbon part is transformed back to oxaloacetate. According to the genome sequence data, many organisms seem to lack genes for the full cycle, but contain genes for specific segments.

## Pyruvate oxidation, pyruvate => acetyl-CoA (module M00307, complete in this genome)
Step 1: Pyruvate + Thiamin diphosphate => 2-(alpha-Hydroxyethyl)thiamine diphosphate. Pyruvate + Thiamin diphosphate <=> 2-(alpha-Hydroxyethyl)thiamine diphosphate + CO2 (R00014, EC 1.2.4.1). Catalysed by pyruvate dehydrogenase E1 component subunit alpha: pdhA (EQG49_12035); pyruvate dehydrogenase E1 component subunit beta: EQG49_12040.
Step 2: 2-(alpha-Hydroxyethyl)thiamine diphosphate + Enzyme N6-(lipoyl)lysine <=> [Dihydrolipoyllysine-residue acetyltransferase] S-acetyldihydrolipoyllysine + Thiamin diphosphate (R03270, EC 1.2.4.1). Catalysed by pyruvate dehydrogenase E1 component subunit alpha: pdhA; pyruvate dehydrogenase E1 component subunit beta: EQG49_12040.
Step 3: [Dihydrolipoyllysine-residue acetyltransferase] S-acetyldihydrolipoyllysine <=> Acetyl-CoA + Enzyme N6-(dihydrolipoyl)lysine. Acetyl-CoA + Enzyme N6-(dihydrolipoyl)lysine <=> CoA + [Dihydrolipoyllysine-residue acetyltransferase] S-acetyldihydrolipoyllysine (R02569, EC 2.3.1.12). Catalysed by pyruvate dehydrogenase E2 component (dihydrolipoyllysine-residue acetyltransferase): EQG49_12045.
- Alternative to steps 1-3: Pyruvate => Acetyl-CoA. Pyruvate + CoA + NAD+ <=> Acetyl-CoA + CO2 + NADH + H+ (R00209, EC 1.2.1.104). Catalysed by pyruvate dehydrogenase E1 component subunit alpha: pdhA; pyruvate dehydrogenase E1 component subunit beta: EQG49_12040; dihydrolipoyl dehydrogenase: lpdA (EQG49_12050); pyruvate dehydrogenase E2 component (dihydrolipoyllysine-residue acetyltransferase): EQG49_12045.
Step 4: Enzyme N6-(dihydrolipoyl)lysine <=> Enzyme N6-(lipoyl)lysine. Enzyme N6-(dihydrolipoyl)lysine + NAD+ <=> Enzyme N6-(lipoyl)lysine + NADH + H+ (R07618, EC 1.8.1.4). Catalysed by dihydrolipoyl dehydrogenase: lpdA.

## Further reactions
- Oxaloacetate => Phosphoenolpyruvate. ATP + Oxaloacetate <=> ADP + Phosphoenolpyruvate + CO2 (R00341, EC 4.1.1.49). Catalysed by phosphoenolpyruvate carboxykinase (ATP): EQG49_08220.
- Pyruvate => Oxaloacetate. ATP + Pyruvate + HCO3- <=> ADP + Orthophosphate + Oxaloacetate (R00344, EC 6.4.1.1). Catalysed by pyruvate carboxylase: EQG49_08150.

## Modules complete in this genome
- Pyruvate oxidation, pyruvate => acetyl-CoA (M00307)
